A KEGG organism pathway
Organism: Planktothrix pseudagardhii (Prokaryotes > Bacteria > Cyanobacteriota > Planktothrix)
Projected from a reference pathway through KEGG orthologs, so not all of it need apply to this organism.

[Reactions]
  dTDP-glucose => dTDP-4-oxo-6-deoxy-D-glucose. dTDP-glucose <=> dTDP-4-oxo-6-deoxy-D-glucose + H2O (R06513, EC 4.2.1.46). Catalysed by dTDP-glucose 4,6-dehydratase: rfbB (NO713_03189).

The pathway described above: Biosynthesis of vancomycin group antibiotics - Planktothrix pseudagardhii
KEGG pathway ppsu01055
Class: Metabolism > Metabolism of terpenoids and polyketides
